L-isoleucine biosynthesis in Streptomyces coelicoflavus

Class: Amino-acid biosynthesis. Proteins placed by automatic annotation (unreviewed entries).

Sub-pathway: 2-oxobutanoate from pyruvate
Step 1 of 3: (R)-citramalate synthase (EC 2.3.3.21). Genes: G3I46_06435 (A0A6N9UEV3)
  pyruvate + acetyl-CoA + H2O = (3R)-citramalate + CoA + H(+) [RHEA:19045]

Sub-pathway: L-isoleucine from 2-oxobutanoate
Step 1 of 4: acetolactate synthase (EC 2.2.1.6). Genes: ilvN (G3I46_07945, A0A6N9UF78), G3I46_07940 (A0A6N9UJS8)
  2 pyruvate + H(+) = (2S)-2-acetolactate + CO2 [RHEA:25249]
Step 2 of 4: ketol-acid reductoisomerase (NADP(+)) (EC 1.1.1.86); ketol-acid reductoisomerase [NAD(P)(+)] (EC 1.1.1.383). Genes: ilvC (G3I46_07950, A0A6N9UMY9)
  (2R)-2,3-dihydroxy-3-methylbutanoate + NADP(+) = (2S)-2-acetolactate + NADPH + H(+) [RHEA:22068]
  (2R,3R)-2,3-dihydroxy-3-methylpentanoate + NADP(+) = (S)-2-ethyl-2-hydroxy-3-oxobutanoate + NADPH + H(+) [RHEA:13493]
Step 3 of 4: dihydroxy-acid dehydratase (EC 4.2.1.9). Genes: ilvD (G3I46_32305, A0A6N9UY90)
  (2R)-2,3-dihydroxy-3-methylbutanoate = 3-methyl-2-oxobutanoate + H2O [RHEA:24809]
  (2R,3R)-2,3-dihydroxy-3-methylpentanoate = (S)-3-methyl-2-oxopentanoate + H2O [RHEA:27694]
Step 4 of 4: branched-chain-amino-acid transaminase (EC 2.6.1.42). Genes: G3I46_06465 (A0A6N9UED4)
  L-valine + 2-oxoglutarate = 3-methyl-2-oxobutanoate + L-glutamate [RHEA:24813]
  L-leucine + 2-oxoglutarate = 4-methyl-2-oxopentanoate + L-glutamate [RHEA:18321]
  L-isoleucine + 2-oxoglutarate = (S)-3-methyl-2-oxopentanoate + L-glutamate [RHEA:24801]
